Organism: Lactiplantibacillus xiangfangensis. Proteins placed by automatic annotation (unreviewed entries).

Sub-pathway: nicotinate D-ribonucleotide from nicotinate
Step 1 of 1: nicotinate phosphoribosyltransferase (EC 6.3.4.21). Genes: IV64_GL000916 (A0A0R2M2I5), IV64_GL000342 (A0A0R2MED0)
  5-phospho-alpha-D-ribose 1-diphosphate + nicotinate + ATP + H2O = nicotinate beta-D-ribonucleotide + ADP + phosphate + diphosphate [RHEA:36163]

Sub-pathway: deamido-NAD(+) from nicotinate D-ribonucleotide
Step 1 of 1: nicotinate-nucleotide adenylyltransferase (EC 2.7.7.18). Genes: nadD (IV64_GL002422, A0A0R2MGJ9)
  nicotinate beta-D-ribonucleotide + ATP + H(+) = deamido-NAD(+) + diphosphate [RHEA:22860]

Sub-pathway: NAD(+) from deamido-NAD(+) (ammonia route)
Step 1 of 1: NAD(+) synthase (EC 6.3.1.5). Genes: nadE (IV64_GL000341, A0A0R2M5S0)
  deamido-NAD(+) + NH4(+) + ATP = AMP + diphosphate + NAD(+) + H(+) [RHEA:21188]

Pathway: NAD(+) biosynthesis (cofactor biosynthesis) in Lactiplantibacillus xiangfangensis.
